# Lipid metabolism > glycerolipid biosynthesis > phosphatidylethanolamine > mitochondrial phosphatidylserine decarboxylation pathway > membrane juxtaposition-dependent route > MICOS complex > component DGS1

Organism: Amborella trichopoda
Source: MapMan bin assignment (PLAZA 5.0)

Genes assigned to this bin (1):
- ATR0307G105

Identifier: 5.2.4.3.2.1.3
Parent bin: Lipid metabolism > glycerolipid biosynthesis > phosphatidylethanolamine > mitochondrial phosphatidylserine decarboxylation pathway > membrane juxtaposition-dependent route > MICOS complex
